Pathway: D-Amino acid metabolism - Pasteurellaceae bacterium NI1060
KEGG pathway pban00470
Organism: Pasteurellaceae bacterium NI1060 (Prokaryotes > Bacteria > other Gammaproteobacteria > unclassified Pasteurellaceae)
Genes are placed on KEGG's reference pathway by orthology. The organism may not use every step.
Only part of this genome's gene assignments is listed here.
Class: Metabolism > Metabolism of other amino acids

## Reactions
* L-Alanine <=> D-Alanine (R00401, EC 5.1.1.1). Catalysed by alanine racemase: AC062_0077.
* D-Alanine => D-Alanyl-D-alanine. ATP + 2 D-Alanine <=> ADP + Orthophosphate + D-Alanyl-D-alanine (R01150, EC 6.3.2.4). Catalysed by D-alanine-D-alanine ligase: AC062_1866.
* D-Glutamate => UDP-N-acetylmuramoyl-L-alanyl-D-glutamate. ATP + UDP-N-acetylmuramoyl-L-alanine + D-Glutamate <=> ADP + Orthophosphate + UDP-N-acetylmuramoyl-L-alanyl-D-glutamate (R02783, EC 6.3.2.9). Catalysed by UDP-N-acetylmuramoylalanine--D-glutamate ligase: AC062_1862.
* L-Glutamate <=> D-Glutamate (R00260, EC 5.1.1.3). Catalysed by glutamate racemase: AC062_0501.
* LL-2,6-Diaminoheptanedioate <=> meso-2,6-Diaminoheptanedioate (R02735, EC 5.1.1.7). Catalysed by diaminopimelate epimerase: AC062_1647.
* meso-2,6-Diaminoheptanedioate => L-Lysine. meso-2,6-Diaminoheptanedioate <=> L-Lysine + CO2 (R00451, EC 4.1.1.20). Catalysed by diaminopimelate decarboxylase: AC062_0889.
